Ligand: GHRL
Organism: Pan troglodytes

Receptors in cell-cell communication lists:
GHSR: listed by ConnectomeDB2025; inferred from the human pair; PMID 10604470, 11227737, 11314756, 12907757, 15905359, 21402696
GPR39: listed by ConnectomeDB2025; inferred from the human pair; PMID 16284174